MapMan bin: Lipid metabolism > phytosterol metabolism > phytosterol glycosylation > UDP-glucose:sterol glucosyltransferase
Species: Arabidopsis thaliana
Database: MapMan bin assignment (MapMan store resource 532)
Identifier: 5.5.3.1
Parent bin: Lipid metabolism > phytosterol metabolism > phytosterol glycosylation

Genes assigned to this bin (2):
- SGT (UDP-Glycosyltransferase superfamily protein)
- UGT80B1 (UDP-Glycosyltransferase superfamily protein)
